Carbon fixation pathways in prokaryotes - Megasphaera hexanoica
KEGG pathway mhw00720
Organism: Megasphaera hexanoica (Prokaryotes > Bacteria > other Bacillota > Megasphaera)
Projected from a reference pathway through KEGG orthologs, so not all of it need apply to this organism.
Class: Metabolism > Energy metabolism

Phosphate acetyltransferase-acetate kinase pathway, acetyl-CoA => acetate (module M00579, complete in this genome):
1) Acetyl-CoA <=> Acetyl phosphate. Acetyl-CoA + Orthophosphate <=> CoA + Acetyl phosphate (R00230, EC 2.3.1.8). Catalysed by phosphate acetyltransferase: ACT01_13325.
2) Acetyl phosphate <=> Acetate. ATP + Acetate <=> ADP + Acetyl phosphate (R00315, EC 2.7.2.1). Catalysed by acetate kinase: ACT01_05435.

Further reactions:
- Fumarate <=> (S)-Malate. (S)-Malate <=> Fumarate + H2O (R01082, EC 4.2.1.2). Catalysed by fumarate hydratase, class II: fumC (ACT01_07240).
- 4-Hydroxybutyryl-CoA => Crotonoyl-CoA. 4-Hydroxybutyryl-CoA <=> Crotonoyl-CoA + H2O (R10782, EC 4.2.1.120). Catalysed by 4-hydroxybutyryl-CoA dehydratase / vinylacetyl-CoA-Delta-isomerase: ACT01_02930, ACT01_03000, ACT01_09475, ACT01_03330, ACT01_05095.
- Acetoacetyl-CoA => Acetyl-CoA. 2 Acetyl-CoA <=> CoA + Acetoacetyl-CoA (R00238, EC 2.3.1.9). Catalysed by acetyl-CoA C-acetyltransferase: ACT01_07765.
- Acetyl-CoA => Pyruvate. 2 Reduced ferredoxin + Acetyl-CoA + CO2 + 2 H+ <=> 2 Oxidized ferredoxin + Pyruvate + CoA (R01196, EC 1.2.7.1, 1.2.7.11). Catalysed by pyruvate ferredoxin oxidoreductase alpha subunit: porA (ACT01_03320); pyruvate ferredoxin oxidoreductase beta subunit: ACT01_05100, ACT01_03325; pyruvate ferredoxin oxidoreductase delta subunit: ACT01_03315; pyruvate ferredoxin oxidoreductase gamma subunit: ACT01_03310; 2-oxoglutarate/2-oxoacid ferredoxin oxidoreductase subunit alpha: ACT01_12070; 2-oxoglutarate/2-oxoacid ferredoxin oxidoreductase subunit beta: ACT01_12065; pyruvate-ferredoxin/flavodoxin oxidoreductase: ACT01_00545, ACT01_02810, ACT01_00445, ACT01_02090, ACT01_03520, ACT01_12570, ACT01_06665.
- Acetyl-CoA => Pyruvate. Pyruvate + CoA + Oxidized flavodoxin <=> Acetyl-CoA + CO2 + Reduced flavodoxin (R10866, EC 1.2.8.1). Catalysed by pyruvate-ferredoxin/flavodoxin oxidoreductase: ACT01_00545, ACT01_02810, ACT01_00445, ACT01_02090, ACT01_03520, ACT01_12570, ACT01_06665.
- Pyruvate => Phosphoenolpyruvate. ATP + Pyruvate + H2O <=> AMP + Phosphoenolpyruvate + Orthophosphate (R00199, EC 2.7.9.2). Catalysed by pyruvate, water dikinase: ACT01_04290.
- Pyruvate => Oxaloacetate. ATP + Pyruvate + HCO3- <=> ADP + Orthophosphate + Oxaloacetate (R00344, EC 6.4.1.1). Catalysed by pyruvate carboxylase: ACT01_04385.
- Succinyl-CoA => 2-Oxoglutarate. 2 Reduced ferredoxin + Succinyl-CoA + CO2 + 2 H+ <=> 2 Oxidized ferredoxin + 2-Oxoglutarate + CoA (R01197, EC 1.2.7.11, 1.2.7.3). Catalysed by 2-oxoglutarate/2-oxoacid ferredoxin oxidoreductase subunit alpha: ACT01_12070; 2-oxoglutarate/2-oxoacid ferredoxin oxidoreductase subunit beta: ACT01_12065; 2-oxoglutarate ferredoxin oxidoreductase subunit delta: ACT01_12075; 2-oxoglutarate ferredoxin oxidoreductase subunit gamma: ACT01_12060.
- Formate + Tetrahydrofolate => 10-Formyltetrahydrofolate. Tetrahydrofolate + Formate + ATP <=> ADP + Orthophosphate + 10-Formyltetrahydrofolate (R00943, EC 6.3.4.3). Catalysed by formate--tetrahydrofolate ligase: ACT01_00485.
- 10-Formyltetrahydrofolate => 5,10-Methenyltetrahydrofolate. 5,10-Methenyltetrahydrofolate + H2O <=> 10-Formyltetrahydrofolate + H+ (R01655, EC 3.5.4.9). Catalysed by methylenetetrahydrofolate dehydrogenase (NADP+) / methenyltetrahydrofolate cyclohydrolase: ACT01_06385; methenyltetrahydrofolate cyclohydrolase: ACT01_00480.
- 5,10-Methenyltetrahydrofolate => 5,10-Methylenetetrahydrofolate. 5,10-Methylenetetrahydrofolate + NADP+ <=> 5,10-Methenyltetrahydrofolate + NADPH (R01220, EC 1.5.1.5). Catalysed by methylenetetrahydrofolate dehydrogenase (NADP+) / methenyltetrahydrofolate cyclohydrolase: ACT01_06385.
- 5,10-Methylenetetrahydrofolate => 5-Methyltetrahydrofolate. 5-Methyltetrahydrofolate + NAD+ <=> 5,10-Methylenetetrahydrofolate + NADH + H+ (R07168, EC 1.5.1.54). Catalysed by methylenetetrahydrofolate reductase (NADH): ACT01_11940.

Modules complete in this genome:
- Phosphate acetyltransferase-acetate kinase pathway, acetyl-CoA => acetate (M00579)
